1611836.4 (emmamglass/ProbioticsAndWomensHealth): Pyrimidine metabolism
Organism: Staphylococcus pragensis
73 reactions and 54 genes.
The model file names no subsystems; reactions are grouped by the subsystem or pathway that their identifiers have in BiGG, VMH, KEGG or MetaCyc, so a group may be only a fragment of its pathway.
Gene identifiers with a prefix, such as cpip:CJF12_05395, appear to be sequence matches in KEGG and can belong to other species.

1. Cytidine-5'-Monophosphate Phosphohydrolase, EC 3.1.3.5, 3.1.3.91
   CMP + H2O -> Cytidine + Phosphate  (cytosol)
   Genes: cpip:CJF12_05395 or sdp:NCTC12225_02140 or asan:AWM72_03730 or bpus:UP12_04735 or sha:SH2452

2. Cytidine Deaminase, EC 3.5.4.5
   H2O + H+ + Cytidine <-> NH3 + Uridine  (cytosol)
   Genes: sha:SH1348

3. Uridine:Phosphate Alpha-D-Ribosyltransferase, EC 2.4.2.2, 2.4.2.3
   Phosphate + Uridine <-> Ribose 1-phosphate + Uracil  (cytosol)
   Genes: sha:SH0898

4. UMP diphosphorylase, EC 2.4.2.9
   Uracil + PRPP -> PPi + H+ + UMP  (cytosol)
   Genes: sha:SH1716 or sha:SH0923

5. Rxnqt-4150, EC 3.1.3.5
   UMP + H2O -> Uridine + Phosphate  (cytosol)
   Genes: cpip:CJF12_05395 or sdp:NCTC12225_02140 or asan:AWM72_03730 or bpus:UP12_04735 or sha:SH2452

6. ITP:uridine 5'-phosphotransferase, EC 2.7.1.48
   ITP + Uridine <-> H+ + IDP + UMP  (cytosol)
   Genes: djj:COP05_03410 or sha:SH1308

7. ITP:cytidine 5'-phosphotransferase, EC 2.7.1.48
   ITP + Cytidine <-> CMP + H+ + IDP  (cytosol)
   Genes: djj:COP05_03410 or sha:SH1308

8. Ump Kinase, EC 2.7.4.14, 2.7.4.22, 2.7.4.4
   ATP + H+ + UMP <-> ADP + UDP  (cytosol)
   Genes: sha:SH1656 or sha:SH1434

9. dUTP:uridine 5'-phosphotransferase, EC 2.7.1.48
   Uridine + dUTP <-> H+ + UMP + dUDP  (cytosol)
   Genes: djj:COP05_03410 or sha:SH1308

10. dGTP:uridine 5'-phosphotransferase, EC 2.7.1.48
   dGTP + Uridine <-> H+ + UMP + dGDP  (cytosol)
   Genes: djj:COP05_03410 or sha:SH1308

11. GTP:uridine 5'-phosphotransferase, EC 2.7.1.48
   GTP + Uridine <-> GDP + H+ + UMP  (cytosol)
   Genes: djj:COP05_03410 or sha:SH1308

12. UTP:uridine 5'-phosphotransferase, EC 2.7.1.48
   UTP + Uridine <-> UDP + H+ + UMP  (cytosol)
   Genes: djj:COP05_03410 or sha:SH1308

13. dCTP:uridine 5'-phosphotransferase, EC 2.7.1.48
   Uridine + dCTP <-> H+ + UMP + dCDP  (cytosol)
   Genes: djj:COP05_03410 or sha:SH1308

14. dTTP:uridine 5'-phosphotransferase, EC 2.7.1.48
   Uridine + TTP <-> H+ + UMP + dTDP  (cytosol)
   Genes: djj:COP05_03410 or sha:SH1308

15. ATP:uridine 5'-phosphotransferase, EC 2.7.1.48
   ATP + Uridine <-> ADP + H+ + UMP  (cytosol)
   Genes: djj:COP05_03410 or sha:SH1308

16. dATP:uridine 5'-phosphotransferase, EC 2.7.1.48
   dATP + Uridine <-> H+ + UMP + dADP  (cytosol)
   Genes: djj:COP05_03410 or sha:SH1308

17. dATP:cytidine 5'-phosphotransferase, EC 2.7.1.48
   dATP + Cytidine <-> CMP + H+ + dADP  (cytosol)
   Genes: djj:COP05_03410 or sha:SH1308

18. Thymidylate Kinase, EC 2.7.4.12, 2.7.4.13, 2.7.4.9
   ATP + H+ + dTMP <-> dTDP + ADP  (cytosol)
   Genes: sha:SH2529

19. Dtdp Phosphotransferase, EC 2.7.4.6
   ATP + dTDP <-> TTP + ADP  (cytosol)
   Genes: sha:SH1445

20. dTTP:cytidine 5'-phosphotransferase, EC 2.7.1.48
   TTP + Cytidine <-> CMP + H+ + dTDP  (cytosol)
   Genes: djj:COP05_03410 or sha:SH1308

21. 2'-Deoxycytidine diphosphate:oxidized-thioredoxin 2'-oxidoreductase, EC 1.17.4.1
   CDP + trdrd <-> dCDP + H2O + trdox  (cytosol)
   Genes: sha:SH2162 or sha:SH2161 or pzi:CWO85_01355

22. Dcdp Phosphotransferase, EC 2.7.4.6
   ATP + dCDP <-> dCTP + ADP  (cytosol)
   Genes: sha:SH1445

23. dCTP:cytidine 5'-phosphotransferase, EC 2.7.1.48
   dCTP + Cytidine <-> CMP + H+ + dCDP  (cytosol)
   Genes: djj:COP05_03410 or sha:SH1308

24. Cytidylate Kinase, EC 2.7.4.14, 2.7.4.25
   ATP + H+ + dCMP <-> ADP + dCDP  (cytosol)
   Genes: sha:SH1434

25. dCDP nucleotidohydrolase, EC 3.6.1.12, 3.6.1.6
   H2O + dCDP -> Phosphate + 2 H+ + dCMP  (cytosol)
   Genes: msx:AU14_02600

26. 5'-Nucleotidase (Dcmp), EC 3.1.3.-, 3.1.3.5
   dCMP + H2O -> Deoxycytidine + Phosphate  (cytosol)
   Genes: cpip:CJF12_05395 or sdp:NCTC12225_02140 or asan:AWM72_03730 or bpus:UP12_04735 or amk:AMBLS11_10555 or sha:SH2452

27. Deoxycytidine aminohydrolase, EC 3.5.4.14, 3.5.4.5
   H2O + H+ + Deoxycytidine <-> NH3 + Deoxyuridine  (cytosol)
   Genes: sha:SH1348

28. deoxyuridine:orthophosphate 2-deoxy-D-ribosyltransferase, EC 2.4.2.1, 2.4.2.23, 2.4.2.3
   Phosphate + Deoxyuridine <-> Uracil + deoxyribose-1-phosphate  (cytosol)
   Genes: sha:SH0898 or scap:AYP1020_1328

29. Thymidine:Phosphate Deoxy-Alpha-D-Ribosyltransferase, EC 2.4.2.2, 2.4.2.4
   Phosphate + Thymidine <-> deoxyribose-1-phosphate + Thymine  (cytosol)
   Genes: sha:SH0898

30. 5-Methylcytosine aminohydrolase, EC 3.5.4.1
   5-Methylcytosine + H2O + H+ <-> Thymine + NH3  (cytosol)
   Genes: sfa:Sfla_2548

31. ATP:deoxyuridine 5'-phosphotransferase, EC 2.7.1.21
   ATP + Deoxyuridine <-> ADP + H+ + dUMP  (cytosol)
   Genes: sha:SH0916

32. 5'-Nucleotidase (Dump), EC 3.1.3.5
   dUMP + H2O -> Deoxyuridine + Phosphate  (cytosol)
   Genes: cpip:CJF12_05395 or sdp:NCTC12225_02140 or asan:AWM72_03730 or bpus:UP12_04735 or amk:AMBLS11_10555 or sha:SH2452

33. 5,10-Methylenetetrahydrofolate:dUMP C-methyltransferase, EC 2.1.1.45
   5-10-Methylenetetrahydrofolate + dUMP -> Dihydrofolate + dTMP  (cytosol)
   Genes: shom:EGX58_10765

34. 5'-nucleotidase (dTMP), EC 3.1.3.35, 3.1.3.5
   dTMP + H2O -> Thymidine + Phosphate  (cytosol)
   Genes: cpip:CJF12_05395 or sdp:NCTC12225_02140 or asan:AWM72_03730 or bpus:UP12_04735 or amk:AMBLS11_10555 or sha:SH2452

35. ATP:thymidine 5'-phosphotransferase, EC 2.7.1.21
   Thymidine + ATP <-> dTMP + ADP + H+  (cytosol)
   Genes: sha:SH0916

36. ATP:dUMP phosphotransferase, EC 2.7.4.4, 2.7.4.9
   ATP + H+ + dUMP <-> ADP + dUDP  (cytosol)
   Genes: sha:SH2529

37. 2'-Deoxyuridine 5'-diphosphate:oxidized-thioredoxin, EC 1.17.4.1
   UDP + trdrd <-> dUDP + H2O + trdox  (cytosol)
   Genes: sha:SH2162 or sha:SH2161 or pzi:CWO85_01355

38. Dudp Phosphotransferase, EC 2.7.4.6
   ATP + dUDP <-> ADP + dUTP  (cytosol)
   Genes: sha:SH1445

39. Dutp Pyrophosphatase, EC 3.6.1.19, 3.6.1.23
   dUTP + H2O -> PPi + 2 H+ + dUMP  (cytosol)
   Genes: scar:DWB96_11465 or sha:SH1810

40. Dcmp Aminohydrolase, EC 3.5.4.12
   H2O + H+ + dCMP <-> NH3 + dUMP  (cytosol)
   Genes: slg:SLGD_01326

41. dUTP:cytidine 5'-phosphotransferase, EC 2.7.1.48
   dUTP + Cytidine <-> CMP + H+ + dUDP  (cytosol)
   Genes: djj:COP05_03410 or sha:SH1308

42. Thioredoxin Reductase (Nadph), EC 1.6.4.5, 1.8.1.9
   trdox + NADPH + H+ <-> trdrd + NADP  (cytosol)
   Genes: sha:SH2125 or rpa:RPA3954 or sphz:E3D81_00260 or kyr:CVV65_01460 or elm:ELI_0642 or tsm:ASU32_13775 or taci:TDSAC_0959 or sha:SH1432 or tfa:BW733_11380

43. ATP:deoxycitidine 5'-phosphotransferase, EC 2.7.1.145, 2.7.1.74
   ATP + Deoxycytidine <-> ADP + H+ + dCMP  (cytosol)
   Genes: sha:SH2436

44. dCTP nucleotidohydrolase, EC 3.6.1.12, 3.6.1.65, 3.6.1.9
   dCTP + H2O -> PPi + 2 H+ + dCMP  (cytosol)
   Genes: msx:AU14_02600

45. dGTP:cytidine 5'-phosphotransferase, EC 2.7.1.48
   dGTP + Cytidine <-> CMP + H+ + dGDP  (cytosol)
   Genes: djj:COP05_03410 or sha:SH1308

46. Cytidine:orthophosphate alpha-D-ribosyltransferase, EC 2.4.2.2
   Cytosine + Ribose 1-phosphate -> Phosphate + Cytidine  (cytosol)
   Genes: sha:SH0898

47. UTP:cytidine 5'-phosphotransferase, EC 2.7.1.48
   UTP + Cytidine <-> UDP + CMP + H+  (cytosol)
   Genes: djj:COP05_03410 or sha:SH1308

48. ATP:cytidine 5'-phosphotransferase, EC 2.7.1.-, 2.7.1.213, 2.7.1.48
   ATP + Cytidine <-> ADP + CMP + H+  (cytosol)
   Genes: djj:COP05_03410 or sha:SH1308

49. GTP:cytidine 5'-phosphotransferase, EC 2.7.1.-, 2.7.1.48
   GTP + Cytidine <-> GDP + CMP + H+  (cytosol)
   Genes: djj:COP05_03410 or sha:SH1308

50. OPRT, EC 2.4.2.10
   Orotidylic acid + PPi + H+ <-> Orotate + PRPP  (cytosol)
   Genes: sha:SH1709

51. (S)-Dihydroorotate:Nad+ Oxidoreductase, EC 1.3.1.14, 1.3.3.2
   NAD + S-Dihydroorotate <-> NADH + H+ + Orotate  (cytosol)
   Genes: metz:METMT2_1214

52. 3-Hydroxypropionate:Nadp+ Oxidoreductase, EC 1.1.1.-, 1.1.1.298
   Hydracrylic acid + NADP <-> 3-Oxopropanoate + NADPH + H+  (cytosol)
   Genes: tum:CBW65_02140

53. Cytidine-5'-Monophosphate Phosphoribohydrolase, EC 3.2.2.10
   H2O + CMP <-> Cytosine + alpha-D-Ribose 5-phosphate  (cytosol)
   Genes: hmar:HVMH_2005

54. Cytosine aminohydrolase, EC 3.5.4.1
   H2O + H+ + Cytosine -> NH3 + Uracil  (cytosol)
   Genes: sfa:Sfla_2548

55. 2',3'-Cyclic UMP 3'-nucleotidohydrolase, EC 3.1.4.16
   2',3'-Cyclic UMP + H2O <-> 3'-UMP + H+  (cytosol)
   Genes: sha:SH0317 or asan:AWM72_03730 or skl:C7J89_10895 or sha:SH2452

56. 3'-nucleotidase (3'-UMP), EC 3.1.3.6
   H2O + 3'-UMP -> Phosphate + Uridine  (cytosol)
   Genes: sha:SH0317 or asan:AWM72_03730 or skl:C7J89_10895 or sha:SH2452

57. 2',3'-Cyclic CMP 3'-nucleotidohydrolase, EC 3.1.4.16
   2',3'-Cyclic CMP + H2O <-> 3'-CMP + H+  (cytosol)
   Genes: sha:SH0317 or asan:AWM72_03730 or skl:C7J89_10895 or sha:SH2452

58. 3'-nucleotidase (3'-cMP), EC 3.1.3.6
   H2O + 3'-CMP -> Phosphate + Cytidine  (cytosol)
   Genes: sha:SH0317 or asan:AWM72_03730 or skl:C7J89_10895 or sha:SH2452

59. CARBPSYN-RXN, EC 6.3.5.5
   H2O + 2 ATP + L-Glutamine + H2CO3 -> 2 ADP + Phosphate + L-Glutamate + 2 H+ + Carbamoylphosphate  (cytosol)
   Genes: shom:EGX58_00770 or haxi:HAALTHF_04080n or sha:SH1711

60. ASPCARBTRANS-RXN, EC 2.1.3.2
   L-Aspartate + Carbamoylphosphate -> Phosphate + H+ + N-Carbamoyl-L-aspartate  (cytosol)
   Genes: sha:SH1714

61. Dihydroorotase, EC 3.5.2.3
   N-Carbamoyl-L-aspartate + H+ <-> H2O + S-Dihydroorotate  (cytosol)
   Genes: sha:SH1713

62. Dihydroorotate Dehydrogenase (Ambiguous), EC 1.3.3.1, 1.3.98.1
   S-Dihydroorotate + O2 -> H2O2 + Orotate  (cytosol)
   Genes: sha:SH0471

63. P1,P4-Bis(5'-Uridyl)-Tetraphosphate Uridylohydrolase, EC 3.6.1.17
   UppppU + H2O -> UTP + H+ + UMP  (cytosol)
   Genes: lle:AYR59_03315

64. CTP synthase, EC 6.3.4.2
   L-Glutamine + UTP + H2O + ATP -> L-Glutamate + CTP + ADP + Phosphate + 2 H+  (cytosol)
   Genes: shom:EGX58_07990 or hhm:BN341_18130

65. Ctp Diphosphohydrolase (Diphosphate-Forming), EC 3.6.1.-, 3.6.1.65, 3.6.1.8
   CTP + H2O -> PPi + CMP + 2 H+  (cytosol)
   Genes: cug:C1N91_03625

66. ATP:CDP phosphotransferase, EC 2.7.4.6
   ATP + CDP <-> ADP + CTP  (cytosol)
   Genes: sha:SH1445

67. Utp:Ammonia Ligase (Adp-Forming), EC 6.3.4.2
   ATP + NH3 + UTP -> ADP + Phosphate + CTP + 2 H+  (cytosol)
   Genes: shom:EGX58_07990 or hhm:BN341_18130

68. Uridine triphosphate pyrophosphohydrolase, EC 3.6.1.19, 3.6.1.8
   H2O + UTP -> PPi + 2 H+ + UMP  (cytosol)
   Genes: cug:C1N91_03625

69. ATP:UDP phosphotransferase, EC 2.7.4.6
   ATP + UDP <-> ADP + UTP  (cytosol)
   Genes: sha:SH1445

70. Udpglucose Pyrophosphohydrolase, EC 3.6.1.45, 3.6.1.8, 3.6.1.9
   UDP-glucose + H2O -> Glucose-1-phosphate + 2 H+ + UMP  (cytosol)
   Genes: cug:C1N91_03625

71. Atp:2'-Deoxy-5-Hydroxymethylcytidine-5'-Diphosphate Phosphotransferase, EC 2.7.4.6
   2'-Deoxy-5-hydroxymethylcytidine-5'-diphosphate + ATP <-> 2'-Deoxy-5-hydroxymethylcytidine-5'-triphosphate + ADP  (cytosol)
   Genes: sha:SH1445

72. ODCase, EC 4.1.1.23
   H+ + Orotidylic acid -> CO2 + UMP  (cytosol)
   Genes: sha:SH1710

73. Cytidylate Kinase, EC 2.7.4.14, 2.7.4.25
   ATP + CMP + H+ <-> ADP + CDP  (cytosol)
   Genes: sha:SH1434

Genes: shom:EGX58_07990, hhm:BN341_18130, cpip:CJF12_05395, sdp:NCTC12225_02140, asan:AWM72_03730, bpus:UP12_04735, amk:AMBLS11_10555, sha:SH2452, sha:SH1348, sha:SH1716, sha:SH0923, sha:SH2436, sha:SH1656, sha:SH1434, shom:EGX58_10765, sha:SH2125, rpa:RPA3954, sphz:E3D81_00260, kyr:CVV65_01460, elm:ELI_0642, tsm:ASU32_13775, taci:TDSAC_0959, sha:SH1432, tfa:BW733_11380, sha:SH1709, scar:DWB96_11465, sha:SH1810, sha:SH0898, scap:AYP1020_1328, tum:CBW65_02140, hmar:HVMH_2005, sha:SH0471, sha:SH0317, skl:C7J89_10895, shom:EGX58_00770, haxi:HAALTHF_04080n, sha:SH1711, lle:AYR59_03315, sha:SH2162, sha:SH2161, pzi:CWO85_01355, sfa:Sfla_2548, cug:C1N91_03625, sha:SH1713, sha:SH0916, sha:SH2529, sha:SH1445, sha:SH1710, metz:METMT2_1214, djj:COP05_03410, sha:SH1308, sha:SH1714, msx:AU14_02600, slg:SLGD_01326